Drug metabolism - other enzymes in unclassified Clostridiales 4 (metagenomic species pangenome msp_0783)
Subsystem of Gut microbiome atlas model msp_0783, a genome-scale metabolic model of unclassified Clostridiales 4 (metagenomic species pangenome msp_0783). It holds 7 reactions.
The model file names no subsystems; reactions are grouped by the subsystem or pathway that their identifiers have in BiGG, VMH, KEGG or MetaCyc, so a group may be only a fragment of its pathway.

1. ATP:5-fluorouridine 5'-phosphotransferase, EC 2.7.1.48
   ATP + 5-Fluorouridine ⇌ ADP + 5-Fluorouridine monophosphate  (cytosol)

2. 6-thioinosine 5'-monophosphate:diphosphate, EC 2.4.2.8
   PRPP + Mercaptopurine ⇌ PPi + 6-Thioinosine 5'-monophosphate  (cytosol)

3. 6-thioinosine 5'-monophosphate:NAD+ oxidoreductase, EC 1.1.1.205
   H2O + NAD + 6-Thioinosine 5'-monophosphate ⇌ NADH + H+ + 6-Thioxanthine 5'-monophosphate  (cytosol)

4. 6-methylthiopurine 5'-monophosphate ribonucleotide:diphosphate, EC 2.4.2.8
   PRPP + 6-Methylmercaptopurine → PPi + 6-Methylthioinosine-5'-monophosphate  (cytosol)

5. 6-thioguanosine monophosphate:diphosphate, EC 2.4.2.8
   PRPP + Thioguanine ⇌ PPi + 6-Thioguanosine monophosphate  (cytosol)

6. 6-thioxanthine 5'-monophosphate:L-glutamine amido-ligase, EC 6.3.5.2
   PPi + AMP + L-Glutamate + H+ + 6-Thioguanosine monophosphate → H2O + ATP + L-Glutamine + 6-Thioxanthine 5'-monophosphate  (cytosol)

7. SN38 glucuronide glucuronosohydrolase, EC 3.2.1.31
   H2O + SN-38G → Glucuronate + SN-38  (cytosol)